MapMan bin: RNA processing > pre-mRNA splicing > spliceosome assembly and disassembly > Intron-Lariat Spliceosome (ILS) complex
Species: Eucalyptus grandis
Database: MapMan bin assignment (PLAZA 5.0)
Identifier: 16.2.7.3
Parent bin: RNA processing > pre-mRNA splicing > spliceosome assembly and disassembly
Child terms with annotated genes: RNA processing > pre-mRNA splicing > spliceosome assembly and disassembly > Intron-Lariat Spliceosome (ILS) complex > component ILP1 (2); RNA processing > pre-mRNA splicing > spliceosome assembly and disassembly > Intron-Lariat Spliceosome (ILS) complex > component STIPL (1); RNA processing > pre-mRNA splicing > spliceosome assembly and disassembly > Intron-Lariat Spliceosome (ILS) complex > helicase component Prp43 (1)

RNA processing > pre-mRNA splicing > spliceosome assembly and disassembly > Intron-Lariat Spliceosome (ILS) complex > component ILP1 (2):
LOC104424815, LOC104453820

RNA processing > pre-mRNA splicing > spliceosome assembly and disassembly > Intron-Lariat Spliceosome (ILS) complex > component STIPL (1):
LOC104452843

RNA processing > pre-mRNA splicing > spliceosome assembly and disassembly > Intron-Lariat Spliceosome (ILS) complex > helicase component Prp43 (1):
- LOC104456629 (probable pre-mRNA-splicing factor ATP-dependent RNA helicase DEAH2)
